A KEGG organism pathway
Organism: Jeotgalibaca porci (Prokaryotes > Bacteria > Bacilli > Jeotgalibaca)
Derived from the reference map by orthology, which does not show that the pathway is active here.

[Reactions]
- L-Alanine <=> D-Alanine (R00401, EC 5.1.1.1). Catalysed by alanine racemase: G7058_07040.
- D-Alanine => D-Alanyl-D-alanine. ATP + 2 D-Alanine <=> ADP + Orthophosphate + D-Alanyl-D-alanine (R01150, EC 6.3.2.4). Catalysed by D-alanine-D-alanine ligase: G7058_07015, G7058_07585.
- D-Glutamate => UDP-N-acetylmuramoyl-L-alanyl-D-glutamate. ATP + UDP-N-acetylmuramoyl-L-alanine + D-Glutamate <=> ADP + Orthophosphate + UDP-N-acetylmuramoyl-L-alanyl-D-glutamate (R02783, EC 6.3.2.9). Catalysed by UDP-N-acetylmuramoylalanine--D-glutamate ligase: G7058_02760.
- L-Glutamate <=> D-Glutamate (R00260, EC 5.1.1.3). Catalysed by glutamate racemase: racE (G7058_11340).
- meso-2,6-Diaminoheptanedioate => L-Lysine. meso-2,6-Diaminoheptanedioate <=> L-Lysine + CO2 (R00451, EC 4.1.1.20). Catalysed by diaminopimelate decarboxylase: lysA (G7058_06020).

This pathway is D-Amino acid metabolism - Jeotgalibaca porci.
KEGG pathway jpo00470
Class: Metabolism > Metabolism of other amino acids
